# C5-Branched dibasic acid metabolism - Buttiauxella sp. 3AFRM03
KEGG pathway buf00660
Organism: Buttiauxella sp. 3AFRM03 (Prokaryotes > Bacteria > Enterobacteria > Buttiauxella)
The steps and any description are KEGG's general ones. This genome's genes are matched to them by orthology.
Class: Metabolism > Carbohydrate metabolism

[Isoleucine biosynthesis, pyruvate => 2-oxobutanoate (module M00535, partly present)]
1. Pyruvate => (R)-2-Methylmalate. Reaction R07399. No gene is listed for this step.
2. (R)-2-Methylmalate <=> 2-Methylmaleate. (R)-2-Methylmalate <=> 2-Methylmaleate + H2O (R03896, EC 4.2.1.35). Catalysed by 3-isopropylmalate/(R)-2-methylmalate dehydratase large subunit: leuC (D8682_11620); 3-isopropylmalate/(R)-2-methylmalate dehydratase small subunit: leuD (D8682_11625).
3. 2-Methylmaleate <=> D-erythro-3-Methylmalate. 2-Methylmaleate + H2O <=> D-erythro-3-Methylmalate (R03898, EC 4.2.1.35). Catalysed by 3-isopropylmalate/(R)-2-methylmalate dehydratase large subunit: leuC; 3-isopropylmalate/(R)-2-methylmalate dehydratase small subunit: leuD.
4. D-erythro-3-Methylmalate <=> 2-Oxobutanoate. 2-Oxobutanoate + CO2 + NADH + H+ <=> D-erythro-3-Methylmalate + NAD+ (R00994, EC 1.1.1.85). Catalysed by 3-isopropylmalate dehydrogenase: leuB (D8682_11615).

[Further reactions]
* Pyruvate => (S)-2-Acetolactate. (S)-2-Acetolactate + CO2 <=> 2 Pyruvate (R00226, EC 2.2.1.6). Catalysed by acetolactate synthase I/II/III large subunit: D8682_09730, D8682_11595, D8682_14795; acetolactate synthase I/III small subunit: D8682_09725, ilvN (D8682_11590); acetolactate synthase II small subunit: D8682_14790.
* L-threo-3-Methylaspartate <=> L-Glutamate (R00262, EC 5.4.99.1). Catalysed by methylaspartate mutase sigma subunit: D8682_20800; methylaspartate mutase epsilon subunit: D8682_20790.
* Itaconate <=> Itaconyl-CoA. ATP + Itaconate + CoA <=> ADP + Orthophosphate + Itaconyl-CoA (R02404, EC 6.2.1.5). Catalysed by succinyl-CoA synthetase alpha subunit: sucD (D8682_22760); succinyl-CoA synthetase beta subunit: D8682_22755.
* L-threo-3-Methylaspartate => Mesaconate. L-threo-3-Methylaspartate <=> Mesaconate + Ammonia (R03696, EC 4.3.1.2). Catalysed by methylaspartate ammonia-lyase: D8682_20785.
